# C5-Branched dibasic acid metabolism - Cuniculiplasma divulgatum
KEGG pathway cdiv00660
Organism: Cuniculiplasma divulgatum (Prokaryotes > Archaea > Thermoplasmatota > Cuniculiplasma)
Projected from a reference pathway through KEGG orthologs, so not all of it need apply to this organism.
Class: Metabolism > Carbohydrate metabolism

Reactions
- (R)-2-Methylmalate <=> 2-Methylmaleate. (R)-2-Methylmalate <=> 2-Methylmaleate + H2O (R03896, EC 4.2.1.35). Catalysed by 3-isopropylmalate/(R)-2-methylmalate dehydratase large subunit: CPM_1675.
- 2-Methylmaleate <=> D-erythro-3-Methylmalate. 2-Methylmaleate + H2O <=> D-erythro-3-Methylmalate (R03898, EC 4.2.1.35). Catalysed by 3-isopropylmalate/(R)-2-methylmalate dehydratase large subunit: CPM_1675.
- Pyruvate => (S)-2-Acetolactate. (S)-2-Acetolactate + CO2 <=> 2 Pyruvate (R00226, EC 2.2.1.6). Catalysed by acetolactate synthase I/II/III large subunit: CPM_0345.
- Itaconate <=> Itaconyl-CoA. ATP + Itaconate + CoA <=> ADP + Orthophosphate + Itaconyl-CoA (R02404, EC 6.2.1.5). Catalysed by succinyl-CoA synthetase alpha subunit: CPM_1357; succinyl-CoA synthetase beta subunit: CPM_1358.
